Organism: Zymomonas mobilis sub mobilis NCIMB 11163, genome GCF_000024245.1 (Alphaproteobacteria); 33 of 67 orthologous groups of one pathway present.

- DusA, tRNA-dihydrouridine synthase (COG0042; EC 1.3.1.91): ZA10_RS01025 (WP_012816959.1, 341 aa)
- MiaA, tRNA A37 N6-isopentenylltransferase MiaA (COG0324; EC 2.5.1.75): ZA10_RS00970 (WP_012816951.1, 312 aa)
- MiaB, tRNA A37 methylthiotransferase MiaB (COG0621; EC 2.8.4.3): ZA10_RS01265 (WP_012816985.1, 419 aa), ZA10_RS02465 (WP_012817137.1, 443 aa), ZA10_RS05755 (WP_011240050.1, 445 aa)
- TsaB, tRNA A37 threonylcarbamoyladenosine modification protein TsaB (COG1214): ZA10_RS09145 (WP_015740399.1, 208 aa)
- TsaC, tRNA A37 threonylcarbamoyladenosine synthetase subunit TsaC/SUA5/YrdC (COG0009; EC 2.7.7.87): ZA10_RS01590 (WP_012817025.1, 329 aa)
- TsaD, tRNA A37 threonylcarbamoyltransferase TsaD (COG0533; EC 2.3.1.234): ZA10_RS06355 (WP_011241629.1, 363 aa)
- TsaE, tRNA A37 threonylcarbamoyladenosine biosynthesis protein TsaE (COG0802): ZA10_RS01130 (WP_012816968.1, 174 aa)
- TrmB, tRNA G46 N7-methylase TrmB (COG0220; EC 2.1.1.33): ZA10_RS05435 (WP_012817472.1, 231 aa)
- TrmD, tRNA G37 N-methylase TrmD (COG0336; EC 2.1.1.228): ZA10_RS01240 (WP_012816982.1, 249 aa)
- MnmA, tRNA U34 2-thiouridine synthase MnmA/TrmU, contains the PP-loop ATPase domain (COG0482; EC 2.8.1.13): ZA10_RS02630 (WP_012817160.1, 370 aa)
- MnmE, tRNA U34 5-carboxymethylaminomethyl modifying GTPase MnmE/TrmE (COG0486): ZA10_RS06085 (WP_012817555.1, 434 aa)
- MnmG, tRNA U34 5-carboxymethylaminomethyl modifying enzyme MnmG/GidA (COG0445): ZA10_RS06105 (WP_012817559.1, 621 aa)
- PcnB, tRNA nucleotidyltransferase/poly(A) polymerase (COG0617; EC 2.7.7.72): ZA10_RS01335 (WP_012816992.1, 406 aa)
- QueA, S-adenosylmethionine:tRNA-ribosyltransferase-isomerase (queuine synthetase) (COG0809; EC 2.4.99.17): ZA10_RS02260 (WP_012817113.1, 342 aa)
- QueC, 7-cyano-7-deazaguanine synthase (queuosine biosynthesis) (COG0603; EC 6.3.4.20): ZA10_RS01465 (WP_012817010.1, 254 aa)
- QueD, 6-pyruvoyl-tetrahydropterin synthase (COG0720; EC 4.1.2.50): ZA10_RS02420 (WP_011240688.1, 118 aa)
- QueE, 7-carboxy-7-deazaguanine synthase NrdG/QueE (COG0602; EC:4.3.99.3): ZA10_RS00265 (WP_012816869.1, 217 aa)
- QueFC, NADPH-dependent 7-cyano-7-deazaguanine reductase QueF, C-terminal domain (COG0780; EC 1.7.1.13): ZA10_RS04670 (WP_011240255.1, 147 aa)
- SpoU, tRNA G18 (ribose-2'-O)-methylase SpoU (COG0566; EC 2.1.1.34): ZA10_RS00120 (WP_012816848.1, 268 aa), ZA10_RS05060 (WP_012817430.1, 249 aa)
- TadA, tRNA(Arg) A34 adenosine deaminase TadA (COG0590; EC 3.5.4.33): ZA10_RS04800 (WP_011240231.1, 160 aa)
- RluF, tRNA(Tyr)-35 pseudouridylate synthase RluF (COG1187): ZA10_RS03495 (WP_012817249.1, 509 aa)
- Tgt, Queuine/archaeosine tRNA-ribosyltransferase (COG0343; EC 2.4.2.29): ZA10_RS04515 (WP_012817359.1, 395 aa)
- TilS, tRNA(Ile)-lysidine synthase TilS/MesJ or tRNA-C32 2-thiocytidine synthase TtcA (COG0037; EC 6.3.4.19;EC 2.8.1.-): ZA10_RS08020 (WP_015740283.1, 329 aa)
- Trm4, tRNA-C34 or C48 C5-methylase Trm4/Trm9 (COG0144; EC:2.1.1.229;EC 2.1.1.-): ZA10_RS00160 (WP_012816852.1, 408 aa), ZA10_RS05970 (WP_012817539.1, 468 aa)
- Trm7, tRNA-C32/G34 (ribose-2'-O)-methylase Trm7 (COG0293; EC 2.1.1.205): ZA10_RS04340 (WP_011240319.1, 221 aa)
- TrmA, tRNA/tmRNA/rRNA uracil-C5-methylase, TrmA/RlmC/RlmD family (COG2265; EC 2.1.1.35;EC 2.1.1.189;EC 2.1.1.190): ZA10_RS00780 (WP_012816929.1, 397 aa)
- TrmFO, Folate-dependent tRNA-U54 methylase TrmFO/GidA (COG1206; EC 2.1.1.74): ZA10_RS02990 (WP_012817194.1, 446 aa)
- TrmJ, tRNA-C32,U32 (ribose-2'-O)-methylase TrmJ or a related methyltransferase (COG0565; EC 2.1.1.200): ZA10_RS00660 (WP_011241025.1, 243 aa)
- CmoM, tRNA-U34 5-carboxymethoxyuridine methylase CmoM (COG2227; EC:2.1.1.-): ZA10_RS08040 (WP_011241403.1, 263 aa)
- TapT, tRNA-U47 aminocarboxypropyltransferase TapT (COG1187; EC:2.5.1.25): ZA10_RS03495 (WP_012817249.1, 509 aa)
- TrmL, tRNA(Leu) C34 or U34 (ribose-2'-O)-methylase TrmL, contains SPOUT domain (COG0219; EC 2.1.1.207): ZA10_RS01795 (WP_012817050.1, 152 aa)
- TruA, tRNA-U38,U39,U40 pseudouridine synthase TruA (COG0101; EC 5.4.99.12): ZA10_RS02455 (WP_011240682.1, 245 aa)
- TruB, tRNA-U55 pseudouridine synthase TruB (COG0130; EC 5.4.99.25): ZA10_RS03620 (WP_012817266.1, 303 aa)
Not found in this genome: MiaE (COG4445), TcdA (COG1179), Bud32 (COG3642), Pcc1 (COG2892), Trm11 (COG1041), MnmC (COG4121), QueG (COG1600), CCA1 (COG1746), Cgi121 (COG1617), Gcd14 (COG2519), Pus10 (COG1258), SEN2 (COG1676), SelU (COG2603), Tan1 (COG1818), Thg1 (COG4021), TiaS (COG1571), TmcA (COG1444), TmcAL (COG1323), Trl1 (COG5324), Trm5 (COG2520), Dcm (COG0270), CmoB (COG0500), TrmK (COG2384), TrmN6 (COG4123), TrmO (COG1720), TrmR (COG4122), TrmY (COG1901), Trm1 (COG1867), Trm10 (COG2419), Trm14 (COG0116), TruD (COG0585), Tyw1 (COG0731), Tyw3 (COG1590),  (COG2117)

Pathway or system: tRNA modification.
